Acetyl-CoA biosynthesis in Escherichia coli O127:H6 str. E2348/69

Class: Metabolic intermediate biosynthesis. Proteins placed by automatic annotation (unreviewed entries).

Sub-pathway: acetyl-CoA from acetate
Step 1 of 2: acetate kinase (EC 2.7.2.1). Genes: ackA (E2348C_2436, B7UFV4)
  acetate + ATP = acetyl phosphate + ADP [RHEA:11352]
Step 2 of 2: phosphate acetyltransferase (EC 2.3.1.8). Genes: pta (E2348C_2437, B7UFV5)
  acetyl-CoA + phosphate = acetyl phosphate + CoA [RHEA:19521]
